L-valine degradation in Cercocebus atys

Class: Amino-acid degradation. Proteins placed by automatic annotation (unreviewed entries).

Member: 3-hydroxyisobutyrate dehydrogenase (EC 1.1.1.31). Genes: ENSCATG00000041726.1 (A0A2K5NKJ2)
  3-hydroxy-2-methylpropanoate + NAD(+) = 2-methyl-3-oxopropanoate + NADH + H(+) [RHEA:17681]
Member: 3-hydroxyisobutyryl-CoA hydrolase (EC 3.1.2.4). Genes: ENSCATG00000035931.1 (A0A2K5MI99)
  3-hydroxy-2-methylpropanoyl-CoA + H2O = 3-hydroxy-2-methylpropanoate + CoA + H(+) [RHEA:20888]
